One subsystem of AGORA2 Paraclostridium bifermentans MHMC 14, a genome-scale metabolic model of Paraclostridium bifermentans MHMC 14, version 2.01: 37 reactions and 26 genes.
Reactions are grouped by the subsystem they have in other AGORA2 strains.

1. CDP-glycerol polyglycerophosphate glycerophosphotransferase
   N-Acetyl-beta-D-mannosaminyl-1,4-N-acetyl-D- glucosaminyldiphosphoundecaprenol + 45 CDPglycerol <-> 45 CMP + 45 H+ + Prenol-45n teichoic acid  (cytoplasm)
   MetaNetX MNXR28650

2. D-alanine-polyphosphoribitol ligase
   45 D-alanine + 45 ATP + Prenol-45n teichoic acid -> 45 AMP + 45 H2O + 45 Diphosphate + Prenol-45n teichoic acid-alanine substituted  (cytoplasm)
   Genes: Paraclostridium_bifermentans_MHMC_14__.RAST.CDS.2945 and Paraclostridium_bifermentans_MHMC_14__.RAST.CDS.2943 and Paraclostridium_bifermentans_MHMC_14__.RAST.CDS.2942 and Paraclostridium_bifermentans_MHMC_14__.RAST.CDS.2944
   MetaNetX MNXR28649

3. Teichoic acid D-alanine substituted export
   Peptidoglycan polymer (n-1 subunits) + Prenol-45n teichoic acid-alanine substituted <-> glycerol teichoic acid (n=45), linked, D-ala substituted + Undecaprenyl phosphate  (cytoplasm)
   MetaNetX MNXR28654

4. UDP-N-acetylglucosamine:undecaprenylphosphate N-acetylglucosamine -1-phosphate transferase, EC 2.7.8.33
   UDP-N-acetyl-alpha-D-glucosamine(2-) + Undecaprenyl phosphate -> UMP + Undecaprenyl diphospho N-acetyl-glucosamine  (cytoplasm)
   MetaNetX MNXR81467

5. Minor teichoic acid synthesis (n=30)
   H2O + 30 UDP-N-acetyl-D-galactosamine(2-) + 30 UDPglucose <-> minor teichoic acid (acetylgalactosamine glucose phosphate, n=30) + 30 UDP + 30 UMP  (cytoplasm)
   MetaNetX MNXR84311

6. teichuronic acid n=45 unlinked GalNAc-GlcA repeated
   45 UDP-N-acetyl-D-galactosamine(2-) + 45 UDP-D-glucuronate <-> 45 H+ + teichuronic acid (GlcA + GalNac, 45 repeating unit) + 45 UDP + 45 UMP  (cytoplasm)
   Genes: Paraclostridium_bifermentans_MHMC_14__.RAST.CDS.2327 and unknown genes and Paraclostridium_bifermentans_MHMC_14__.RAST.CDS.2330
   MetaNetX MNXR67395

7. phospho-N-acetylmuramoyl-pentapeptide-transferase (gamma-glutamate), EC 2.7.8.13
   UDP-N-acetylmuramoyl-L-alanyl-gamma-D-glutamyl-L-lysyl-D-alanyl-D-alanine + Undecaprenyl phosphate -> Undecaprenyl-diphospho-N-acetylmuramoyl-L-alanyl-gamma-D-glutamyl-L-lysyl-D-alanyl-D-alanine + UMP  (cytoplasm)
   Genes: Paraclostridium_bifermentans_MHMC_14__.RAST.CDS.2109
   MetaNetX MNXR55822

8. UDP-N-acetylglucosamine-N-acetylmuramyl-(pentapeptide)pyrophosphoryl-undecaprenol N-acetylglucosamine transferase, EC 2.4.1.227
   Undecaprenyl-diphospho-N-acetylmuramoyl-L-alanyl-gamma-D-glutamyl-L-lysyl-D-alanyl-D-alanine + UDP-N-acetyl-alpha-D-glucosamine(2-) -> H+ + Undecaprenyl-diphospho-N-acetylmuramoyl-(N-acetylglucosamine)-L-alanyl-gamma-D-glutamyl-L-lysyl-D-alanyl-D-alanine + UDP  (cytoplasm)
   Genes: Paraclostridium_bifermentans_MHMC_14__.RAST.CDS.2112
   MetaNetX MNXR55984

9. phospho-N-acetylmuramoyl-pentapeptide-transferase (meso-2,6-diaminopimelate), EC 2.7.8.13
   Undecaprenyl phosphate + UDP-N-acetylmuramoyl-L-alanyl-D-glutamyl-meso-2,6-diaminopimeloyl-D-alanyl-D-alanine -> Undecaprenyl-diphospho-N-acetylmuramoyl-L-alanyl-D-glutamyl-meso-2,6-diaminopimeloyl-D-alanyl-D-alanine + UMP  (cytoplasm)
   Genes: Paraclostridium_bifermentans_MHMC_14__.RAST.CDS.2109
   MetaNetX MNXR4101

10. UDP-N-acetylglucosamine-N-acetylmuramyl-(pentapeptide)pyrophosphoryl-undecaprenol N-acetylglucosamine transferase, EC 2.4.1.227
   UDP-N-acetyl-alpha-D-glucosamine(2-) + Undecaprenyl-diphospho-N-acetylmuramoyl-L-alanyl-D-glutamyl-meso-2,6-diaminopimeloyl-D-alanyl-D-alanine -> H+ + Undecaprenyl-diphospho-N-acetylmuramoyl-(N-acetylglucosamine)-L-ala-D-glu-meso-2,6-diaminopimeloyl-D-ala-D-ala + UDP  (cytoplasm)
   Genes: Paraclostridium_bifermentans_MHMC_14__.RAST.CDS.2112
   MetaNetX MNXR55985

11. Peptidoglycan subunit synthesis
   Peptidoglycan polymer (n-1 subunits) + H+ + Undecaprenyl-diphospho-N-acetylmuramoyl-(N-acetylglucosamine)-L-ala-D-glu-meso-2,6-diaminopimeloyl-D-ala-D-ala -> Peptidoglycan polymer (n subunits) + CO2 + Undecaprenyl diphosphate  (cytoplasm)
   Genes: Paraclostridium_bifermentans_MHMC_14__.RAST.CDS.2689 or Paraclostridium_bifermentans_MHMC_14__.RAST.CDS.2008 or Paraclostridium_bifermentans_MHMC_14__.RAST.CDS.67 or Paraclostridium_bifermentans_MHMC_14__.RAST.CDS.1870
   MetaNetX MNXR67415

12. undecaprenyl-diphosphatase, EC 3.6.1.27
   H2O + Undecaprenyl diphosphate -> H+ + phosphate + Undecaprenyl phosphate  (cytoplasm)
   Genes: Paraclostridium_bifermentans_MHMC_14__.RAST.CDS.2999
   MetaNetX MNXR55989

13. Teichoic acid glucose substituted export
   Peptidoglycan polymer (n-1 subunits) + Prenol-45n teichoic acid-glucose substituted <-> glycerol teichoic acid (n=45), linked, glucose substituted + Undecaprenyl phosphate  (cytoplasm)
   MetaNetX MNXR28653

14. Teichoic acid unsubstituted export
   Peptidoglycan polymer (n-1 subunits) + Prenol-45n teichoic acid <-> glycerol teichoic acid (n=45), linked, unsubstituted + Undecaprenyl phosphate  (cytoplasm)
   MetaNetX MNXR28652

15. Polyglycerol-phosphate alpha-glucosyltransferase
   Prenol-45n teichoic acid + 45 UDPglucose <-> 45 H+ + Prenol-45n teichoic acid-glucose substituted + 45 UDP  (cytoplasm)
   MetaNetX MNXR80491

16. Ethanolamine ammonia-lyase, EC 4.3.1.7
   Ethanolamine -> Acetaldehyde + Ammonium  (cytoplasm)
   Genes: Paraclostridium_bifermentans_MHMC_14__.RAST.CDS.1590 or Paraclostridium_bifermentans_MHMC_14__.RAST.CDS.1591
   Rhea 15316; KEGG R00749; MetaNetX MNXR97968

17. glucosamine-1-phosphate N-acetyltransferase, EC 2.3.1.157
   Acetyl-CoA + D-Glucosamine 1-phosphate -> N-Acetyl-D-glucosamine 1-phosphate + CoA + H+  (cytoplasm)
   Genes: Paraclostridium_bifermentans_MHMC_14__.RAST.CDS.264 and Paraclostridium_bifermentans_MHMC_14__.RAST.CDS.264
   MetaNetX MNXR2417

18. Hexadecanoyl(palmitoyl)-glycerol-3-phosphate O-acyltransferase
   Glycerol 3-phosphate + fa6coa,Iso-C16:0 CoA Isohexadecanoyl-CoA <-> 1-hexadecanoyl-sn-glycerol 3-phosphate + CoA  (cytoplasm)
   Genes: Paraclostridium_bifermentans_MHMC_14__.RAST.CDS.2134 and Paraclostridium_bifermentans_MHMC_14__.RAST.CDS.2189
   MetaNetX MNXR80496

19. phosphoglucosamine mutase, EC 5.4.2.10
   D-Glucosamine 1-phosphate <-> D-Glucosamine 6-phosphate  (cytoplasm)
   Genes: Paraclostridium_bifermentans_MHMC_14__.RAST.CDS.596
   MetaNetX MNXR4183

20. Stearoyl-glycerol-3-phosphate O-acyltransferase
   Glycerol 3-phosphate + Stearoyl-CoA (n-C18:0CoA) -> 1-octadecanoyl-sn-glycerol 3-phosphate + CoA  (cytoplasm)
   Genes: Paraclostridium_bifermentans_MHMC_14__.RAST.CDS.2189 and Paraclostridium_bifermentans_MHMC_14__.RAST.CDS.2134
   MetaNetX MNXR92341

21. Tetradecanoyl-CoA(myristoyl)-glycerol-3-phosphate O-acyltransferase
   Glycerol 3-phosphate + Tetradecanoyl-CoA (n-C14:0CoA) <-> 1-tetradecanoyl-sn-glycerol 3-phosphate + CoA  (cytoplasm)
   Genes: Paraclostridium_bifermentans_MHMC_14__.RAST.CDS.2189 and Paraclostridium_bifermentans_MHMC_14__.RAST.CDS.2134
   MetaNetX MNXR28660

22. Myristoyl-lipoteichoic acid synthesis n=24 unlinked D-alanine substituted
   24 D-alanine + 24 ATP + Myristoyllipoteichoic acid (n=24), linked, unsubstituted -> 24 AMP + 24 H2O + Myristoyllipoteichoic acid (n=24), linked, D-alanine substituted + 24 Diphosphate  (cytoplasm)
   Genes: Paraclostridium_bifermentans_MHMC_14__.RAST.CDS.2942
   MetaNetX MNXR94336

23. Palmitoyl-lipoteichoic acid synthesis n=24 unlinked D-alanine substituted
   24 D-alanine + 24 ATP + Palmitoyllipoteichoic acid (n=24), linked, unsubstituted -> 24 AMP + 24 H2O + Palmitoyllipoteichoic acid (n=24), linked, D-alanine substituted + 24 Diphosphate  (cytoplasm)
   Genes: Paraclostridium_bifermentans_MHMC_14__.RAST.CDS.2942
   MetaNetX MNXR28773

24. Stearoyl-lipoteichoic acid synthesis n=24 unlinked D-alanine substituted
   24 D-alanine + 24 ATP + Stearoyllipoteichoic acid (n=24), linked, unsubstituted -> 24 AMP + 24 H2O + 24 Diphosphate + Stearoyllipoteichoic acid (n=24), linked, D-alanine substituted  (cytoplasm)
   Genes: Paraclostridium_bifermentans_MHMC_14__.RAST.CDS.2942
   MetaNetX MNXR28775

25. Anteisopentadecanoyl-lipoteichoic acid synthesis n=24 unlinked D-alanine substituted
   Anteisopentadecanoyllipoteichoic acid (n=24), linked, unsubstituted + 24 D-alanine + 24 ATP -> Anteisopentadecanoyllipoteichoic acid (n=24), linked, D-alanine substituted + 24 AMP + 24 H2O + 24 Diphosphate  (cytoplasm)
   Genes: Paraclostridium_bifermentans_MHMC_14__.RAST.CDS.2942
   MetaNetX MNXR80543

26. Anteisoheptadecanoyl-lipoteichoic acid synthesis n=24 unlinked D-alanine substituted
   Anteisoheptadecanoyllipoteichoic acid (n=24), linked, unsubstituted + 24 D-alanine + 24 ATP -> Anteisoheptadecanoyllipoteichoic acid (n=24), linked, D-alanine substituted + 24 AMP + 24 H2O + 24 Diphosphate  (cytoplasm)
   Genes: Paraclostridium_bifermentans_MHMC_14__.RAST.CDS.2942
   MetaNetX MNXR28777

27. Isotetradecanoyl-lipoteichoic acid synthesis n=24 unlinked D-alanine substituted
   24 D-alanine + 24 ATP + Isotetradecanoyllipoteichoic acid (n=24), linked, unsubstituted -> 24 AMP + 24 H2O + Isotetradecanoyllipoteichoic acid (n=24), linked, D-alanine substituted + 24 Diphosphate  (cytoplasm)
   Genes: Paraclostridium_bifermentans_MHMC_14__.RAST.CDS.2942
   MetaNetX MNXR28778

28. Isopentadecanoyl-lipoteichoic acid synthesis n=24 unlinked D-alanine substituted
   24 D-alanine + 24 ATP + Isopentadecanoyllipoteichoic acid (n=24), linked, unsubstituted -> 24 AMP + 24 H2O + Isopentadecanoyllipoteichoic acid (n=24), linked, D-alanine substituted + 24 Diphosphate  (cytoplasm)
   Genes: Paraclostridium_bifermentans_MHMC_14__.RAST.CDS.2942
   MetaNetX MNXR28779

29. Isohexadecanoyl-lipoteichoic acid synthesis n=24 unlinked D-alanine substituted
   24 D-alanine + 24 ATP + Isohexadecanoyllipoteichoic acid (n=24), linked, unsubstituted -> 24 AMP + 24 H2O + Isohexadecanoyllipoteichoic acid (n=24), linked, D-alanine substituted + 24 Diphosphate  (cytoplasm)
   Genes: Paraclostridium_bifermentans_MHMC_14__.RAST.CDS.2942
   MetaNetX MNXR28781

30. Isoheptadecanoyl-lipoteichoic acid synthesis n=24 unlinked D-alanine substituted
   24 D-alanine + 24 ATP + Isoheptadecanoyllipoteichoic acid (n=24), linked, unsubstituted -> 24 AMP + 24 H2O + Isoheptadecanoyllipoteichoic acid (n=24), linked, D-alanine substituted + 24 Diphosphate  (cytoplasm)
   Genes: Paraclostridium_bifermentans_MHMC_14__.RAST.CDS.2942
   MetaNetX MNXR28776

31. UDP-N-acetylenolpyruvoylglucosamine reductase, EC 1.1.1.158
   H+ + NADPH + UDP-N-acetyl-3-O-(1-carboxyvinyl)-D-glucosamine -> NADP+ + UDP-N-acetylmuramate  (cytoplasm)
   Genes: Paraclostridium_bifermentans_MHMC_14__.RAST.CDS.2900
   MetaNetX MNXR55988

32. UDP-N-acetylmuramoyl-L-alanine synthetase, EC 6.3.2.8
   L-alanine + ATP + UDP-N-acetylmuramate -> ADP + H+ + phosphate + UDP-N-acetylmuramoyl-L-alanine  (cytoplasm)
   Genes: Paraclostridium_bifermentans_MHMC_14__.RAST.CDS.267
   MetaNetX MNXR55986

33. UDP-N-acetylmuramoyl-L-alanyl-D-glutamate synthetase, EC 6.3.2.9
   ATP + D-Glutamate + UDP-N-acetylmuramoyl-L-alanine -> ADP + H+ + phosphate + UDP-N-acetylmuramoyl-L-alanyl-D-glutamate  (cytoplasm)
   Genes: Paraclostridium_bifermentans_MHMC_14__.RAST.CDS.2110
   MetaNetX MNXR5205

34. UDP-N-acetylmuramoyl-L-alanyl-D-glutamyl-meso-2,6-diaminopimelate synthetase, EC 6.3.2.13
   meso-2,6-Diaminoheptanedioate + ATP + UDP-N-acetylmuramoyl-L-alanyl-D-glutamate -> ADP + H+ + phosphate + UDP-N-acetylmuramoyl-L-alanyl-D-gamma-glutamyl-meso-2,6-diaminopimelate  (cytoplasm)
   Genes: Paraclostridium_bifermentans_MHMC_14__.RAST.CDS.2098
   MetaNetX MNXR5186

35. UDP-N-acetylmuramoyl-L-alanyl-D-glutamyl-meso-2,6-diaminopimeloyl-D-alanyl-D-alanine synthetase, EC 6.3.2.15
   D-Alanyl-D-alanine + ATP + UDP-N-acetylmuramoyl-L-alanyl-D-gamma-glutamyl-meso-2,6-diaminopimelate -> ADP + H+ + phosphate + UDP-N-acetylmuramoyl-L-alanyl-D-glutamyl-meso-2,6-diaminopimeloyl-D-alanyl-D-alanine  (cytoplasm)
   MetaNetX MNXR5251

36. Undecaprenyl diphosphate synthase, EC 2.5.1.31
   Farnesyl diphosphate + 8 Isopentenyl diphosphate -> 8 Diphosphate + Undecaprenyl diphosphate  (cytoplasm)
   Genes: Paraclostridium_bifermentans_MHMC_14__.RAST.CDS.2061 or Paraclostridium_bifermentans_MHMC_14__.RAST.CDS.199
   MetaNetX MNXR55990

37. URFGTT, EC 2.1.1.-
   2-Octaprenyl-6-methoxy-1,4-benzoquinone + S-Adenosyl-L-methionine -> 2-Octaprenyl-3-methyl-6-methoxy-1,4-benzoquinone + S-Adenosyl-L-homocysteine + H+  (cytoplasm)
   Genes: Paraclostridium_bifermentans_MHMC_14__.RAST.CDS.2058
   MetaNetX MNXR56039

Subsystem: Cell wall biosynthesis